One subsystem of Path2Models BMID000000141663, a genome-scale metabolic model of Cronobacter turicensis (strain DSM 18703 / LMG 23827 / z3032): 20 reactions and 51 genes.
The model assigns no subsystems; reactions are grouped by the KEGG pathway of their KEGG reaction, so a group may be only a fragment of its pathway. Arrows are two-way because the pipeline did not curate directions.

1. D-fructose-1,6-bisphosphate D-glyceraldehyde-3-phosphate-lyase (glycerone-phosphate-forming), EC 4.1.2.13
   D-fructofuranose 1,6-bisphosphate(4-) <=> D-glyceraldehyde 3-phosphate + glycerone phosphate  (intracellular)
   Genes: CTU_27780 or CTU_34680 or MetaCyc_GI0P_2846_MONOMER or MetaCyc_GI0P_3558_MONOMER or MetaCyc_GI0P_3876_MONOMER

2. D-glyceraldehyde-3-phosphate:NAD+ oxidoreductase (phosphorylating), EC 1.2.1.12, 1.2.1.13, 1.2.1.59
   H(+) + NADH(2-) + 3-phosphonato-D-glyceroyl phosphate(4-) <=> D-glyceraldehyde 3-phosphate + NAD(+) + phosphate  (intracellular)
   Genes: CTU_08800 or CTU_18030 or MetaCyc_GI0P_922_MONOMER or MetaCyc_GI0P_1859_MONOMER

3. D-glyceraldehyde-3-phosphate aldose-ketose-isomerase, EC 5.3.1.1
   glycerone phosphate <=> D-glyceraldehyde 3-phosphate  (intracellular)
   Genes: CTU_01220 or MetaCyc_GI0P_123_MONOMER

4. Sedoheptulose-7-phosphate:D-glyceraldehyde-3-phosphate glycolaldehyde transferase, EC 2.2.1.1
   sedoheptulose 7-phosphate(2-) + D-glyceraldehyde 3-phosphate <=> D-xylulose 5-phosphate(2-) + D-ribose 5-phosphate  (intracellular)
   Genes: CTU_26290 or CTU_26300 or CTU_30550 or CTU_34720 or MetaCyc_GI0P_2693_MONOMER or MetaCyc_GI0P_3131_MONOMER or MetaCyc_GI0P_3562_MONOMER

5. D-ribose-5-phosphate aldose-ketose-isomerase, EC 5.3.1.20, 5.3.1.6
   D-ribulose 5-phosphate(2-) <=> D-ribose 5-phosphate  (intracellular)
   Genes: CTU_34630 or MetaCyc_GI0P_3553_MONOMER

6. D-Ribulose-5-phosphate 3-epimerase, EC 5.1.3.1
   D-xylulose 5-phosphate(2-) <=> D-ribulose 5-phosphate(2-)  (intracellular)
   Genes: CTU_38950 or MetaCyc_GI0P_3994_MONOMER or MetaCyc_GI0P_4156_MONOMER

7. ATP:D-ribulose-5-phosphate 1-phosphotransferase, EC 2.7.1.19
   H(+) + D-ribulose 1,5-bisphosphate(4-) + ADP <=> D-ribulose 5-phosphate(2-) + ATP  (intracellular)
   Genes: CTU_38730 or MetaCyc_GI0P_3972_MONOMER

8. D-Fructose 6-phosphate:D-glyceraldehyde-3-phosphate glycolaldehyde transferase, EC 2.2.1.1
   D-xylulose 5-phosphate(2-) + D-erythrose 4-phosphate(2-) <=> D-glyceraldehyde 3-phosphate + beta-D-fructofuranose 6-phosphate(2-)  (intracellular)
   Genes: CTU_26290 or CTU_26300 or CTU_30550 or CTU_34720 or MetaCyc_GI0P_2693_MONOMER or MetaCyc_GI0P_3131_MONOMER or MetaCyc_GI0P_3562_MONOMER

9. D-glyceraldehyde-3-phosphate:NADP+ oxidoreductase (phosphorylating), EC 1.2.1.13, 1.2.1.59
   H(+) + 3-phosphonato-D-glyceroyl phosphate(4-) + NADPH <=> NADP(+) + D-glyceraldehyde 3-phosphate + phosphate  (intracellular)
   Genes: CTU_08800 or CTU_18030

10. (S)-Malate:NADP+ oxidoreductase(oxaloacetate-decarboxylating), EC 1.1.1.38, 1.1.1.39, 1.1.1.40, 4.1.1.3
   CO(2) + pyruvate + NADPH <=> NADP(+) + (S)-malate  (intracellular)
   Genes: CTU_30530 or MetaCyc_GI0P_3129_MONOMER

11. (S)-malate:NAD+ oxidoreductase, EC 1.1.1.299, 1.1.1.37, 1.1.1.38
   H(+) + NADH(2-) + oxaloacetate <=> NAD(+) + (S)-malate  (intracellular)
   Genes: CTU_03560 or MetaCyc_GI0P_383_MONOMER or MetaCyc_GI0P_2227_MONOMER

12. (S)-malate:NAD+ oxidoreductase (decarboxylating), EC 1.1.1.38, 1.1.1.39, 1.1.1.40, 4.1.1.3
   NAD(+) + (S)-malate <=> NADH(2-) + CO(2) + pyruvate  (intracellular)
   Genes: CTU_08890 or CTU_30530 or MetaCyc_GI0P_931_MONOMER

13. ATP:oxaloacetate carboxy-lyase (transphosphorylating;phosphoenolpyruvate-forming), EC 4.1.1.49
   CO(2) + ADP + phosphoenolpyruvate <=> ATP + oxaloacetate  (intracellular)
   Genes: CTU_39120 or CTU_01900 or MetaCyc_GI0P_4011_MONOMER

14. L-Aspartate:2-oxoglutarate aminotransferase, EC 2.6.1.1
   oxaloacetate + L-glutamate <=> 2-oxoglutarate + L-aspartate(1-)  (intracellular)
   Genes: CTU_15360 or CTU_29160 or MetaCyc_GI0P_1280_MONOMER or MetaCyc_GI0P_2072_MONOMER or MetaCyc_GI0P_2111_MONOMER or MetaCyc_GI0P_2985_MONOMER or MetaCyc_GI0P_3062_MONOMER

15. L-Alanine:2-oxoglutarate aminotransferase, EC 2.6.1.2
   pyruvate + L-glutamate <=> 2-oxoglutarate + L-alanine zwitterion  (intracellular)
   Genes: CTU_29160 or CTU_15360

16. phosphate:oxaloacetate carboxy-lyase (adding phosphate;phosphoenolpyruvate-forming), EC 4.1.1.31
   H(+) + oxaloacetate + phosphate <=> CO(2) + H2O + phosphoenolpyruvate  (intracellular)
   Genes: CTU_01900 or CTU_39120

17. (S)-malate:NADP+ oxidoreductase, EC 1.1.1.299, 1.1.1.82
   H(+) + oxaloacetate + NADPH <=> NADP(+) + (S)-malate  (intracellular)
   Genes: CTU_03560

18. D-Fructose-1,6-bisphosphate 1-phosphohydrolase, EC 3.1.3.11
   H2O + D-fructofuranose 1,6-bisphosphate(4-) <=> beta-D-fructofuranose 6-phosphate(2-) + phosphate  (intracellular)
   Genes: CTU_01260 or CTU_36260 or CTU_18360 or CTU_41100 or MetaCyc_GI0P_127_MONOMER or MetaCyc_GI0P_1419_MONOMER or MetaCyc_GI0P_3718_MONOMER

19. Sedoheptulose 1,7-bisphosphate D-glyceraldehyde-3-phosphate-lyase, EC 4.1.2.-, 4.1.2.13
   D-erythrose 4-phosphate(2-) + glycerone phosphate <=> sedoheptulose 1,7-bisphosphate(4-)  (intracellular)
   Genes: CTU_27780 or CTU_34680

20. ATP:3-phospho-D-glycerate 1-phosphotransferase, EC 2.7.2.3
   3-phosphonato-D-glyceroyl phosphate(4-) + ADP <=> 3-phospho-D-glycerate + ATP  (intracellular)
   Genes: CTU_34690 or MetaCyc_GI0P_3559_MONOMER

Genes: CTU_27780, CTU_34680, MetaCyc_GI0P_2846_MONOMER, MetaCyc_GI0P_3558_MONOMER, MetaCyc_GI0P_3876_MONOMER, CTU_08800, CTU_18030, MetaCyc_GI0P_922_MONOMER, MetaCyc_GI0P_1859_MONOMER, CTU_01220, MetaCyc_GI0P_123_MONOMER, CTU_01260, CTU_36260, CTU_18360, CTU_41100, MetaCyc_GI0P_127_MONOMER, MetaCyc_GI0P_1419_MONOMER, MetaCyc_GI0P_3718_MONOMER, CTU_34690, MetaCyc_GI0P_3559_MONOMER, CTU_39120, CTU_01900, MetaCyc_GI0P_4011_MONOMER, CTU_03560, MetaCyc_GI0P_383_MONOMER, MetaCyc_GI0P_2227_MONOMER, CTU_26290, CTU_26300, CTU_30550, CTU_34720, MetaCyc_GI0P_2693_MONOMER, MetaCyc_GI0P_3131_MONOMER, MetaCyc_GI0P_3562_MONOMER, CTU_34630, MetaCyc_GI0P_3553_MONOMER, CTU_38950, MetaCyc_GI0P_3994_MONOMER, MetaCyc_GI0P_4156_MONOMER, CTU_15360, CTU_29160, MetaCyc_GI0P_1280_MONOMER, MetaCyc_GI0P_2072_MONOMER, MetaCyc_GI0P_2111_MONOMER, MetaCyc_GI0P_2985_MONOMER, MetaCyc_GI0P_3062_MONOMER, CTU_08890, CTU_30530, MetaCyc_GI0P_931_MONOMER, MetaCyc_GI0P_3129_MONOMER, CTU_38730, MetaCyc_GI0P_3972_MONOMER

Subsystem: Carbon fixation in photosynthetic organisms